Chromatin organisation > post-translational histone modification > histone methylation > arginine methylation > TDRD3-TOP3B methyl-arginine reader complex > reader component TDRD3
Glycine max, MapMan bin assignment (MapMan store resource 533)

Identifier: 12.3.1.2.3.1
Parent bin: Chromatin organisation > post-translational histone modification > histone methylation > arginine methylation > TDRD3-TOP3B methyl-arginine reader complex

Genes assigned to this bin (2):
- glyma.04g151400
- LOC100782461 (tudor domain-containing protein 3)
